AGORA2 Methylobacterium populi BJ001, a genome-scale metabolic model of Methylobacterium populi BJ001: subsystems with one or two reactions
Reactions are grouped by the subsystem they have in other AGORA2 strains.

Polycyclic aromatic hydrocarbon degradation
1. Salicylate hydroxylase (EC 1.14.13.1)
   1-Hydroxy-2-naphthoate + 2 H+ + NADH + O2 -> 1,2-Naphthalenediol + CO2 + H2O + NAD+  (cytoplasm)
   Genes: g.1485.peg.1145
2. salicylate,NADH:oxygen oxidoreductase (1-hydroxylating, decarboxylating), EC 1.14.13.1
   H+ + NADH + O2 + Salicylic acid, o-Hydroxybenzoic acid -> Catechol + CO2 + H2O + NAD+  (cytoplasm)
   Genes: g.1485.peg.1145

Transport, extracellular
1. Benzamide diffusion extracellular to periplasm
   Benzamide [extracellular] <-> Benzamide [periplasm]

Nucleotide sugar metabolism
1. Glucose-1-Phosphate Thymidylyltransferase, EC 2.7.7.24
   dTTP + D-Glucose 1-phosphate + H+ -> dTDP-glucose(2-) + Diphosphate  (cytoplasm)
   Genes: g.1485.peg.1013 or g.1485.peg.3022
2. DTDPglucose 4, 6-Dehydratase, EC 4.2.1.46
   dTDP-glucose(2-) -> dTDP-4-dehydro-6-deoxy-alpha-D-glucose(2-) + H2O  (cytoplasm)
   Genes: g.1485.peg.3025 or g.1485.peg.1173

tRNA Charging
1. Glutamyl-tRNA synthetase, EC 6.1.1.17
   ATP + L-glutamate + tRNA (Glu) -> AMP + L-Glutamyl-tRNA(Glu) + Diphosphate  (cytoplasm)
   Genes: g.1485.peg.4665

Tetrahydrobiopterin metabolism
1. GTP Cyclohydrolase I, EC 3.5.4.16
   GTP + H2O -> 7,8-dihydroneopterin 3-triphosphate(4-) + Formate + H+  (cytoplasm)
   Genes: 441620.7.2276_1.peg
2. Tetrahydrobiopterin-4A-Carbinolamine Dehydratase
   4a-hydroxytetrahydrobiopterin -> 6,7-dihydrobiopterin + H2O  (cytoplasm)
   Genes: g.1485.peg.854

Miscellaneous
1. Carboxylic Acid Dissociation, EC 4.2.1.1
   CO2 + H2O <-> H+ + Bicarbonate  (cytoplasm)
   Genes: g.1485.peg.2849 or g.1485.peg.395
2. Peroxidase (Multiple Substrates), EC 1.11.1.21, 1.11.1.6, 1.11.1.7
   Hydrogen peroxide + methanol -> formaldehyde + 2 H2O  (cytoplasm)
   Genes: g.1485.peg.2363 or g.1485.peg.2455 or g.1485.peg.2288 or g.1485.peg.5205 or g.1485.peg.3447 or g.1485.peg.2948

Selenoamino acid metabolism
1. Cystathionine Gamma-Lyase, EC 4.4.1.1
   H2O + selenomethionine <-> 2-Oxobutanoate + Methaneselenol + Ammonium  (cytoplasm)
   Genes: 441620.7.3029.peg
2. Se-Adenosylselenohomocysteine Hydrolase, EC 3.3.1.1
   H2O + Se-Adenosylselenohomocysteine -> Adenosine + Selenohomocysteine  (cytoplasm)
   Genes: g.1485.peg.3340 or g.1485.peg.301 or g.1485.peg.791

Biosynthesis of siderophore group nonribosomal peptides
1. isochorismatase, EC 3.3.2.1
   H2O + Isochorismate -> 2,3-Dihydro-2,3-dihydroxybenzoate + Pyruvate  (cytoplasm)
   Genes: g.1485.peg.791 or g.1485.peg.301 or g.1485.peg.3340
2. Isochorismate pyruvate-lyase (salicylate-forming), EC 4.1.99.-
   Isochorismate -> Pyruvate + Salicylic acid, o-Hydroxybenzoic acid  (cytoplasm)
   Genes: g.1485.peg.2353 or g.1485.peg.2178

Squalene and cholesterol synthesis
1. Mevalonate Kinase (ATP) Cytosol
   ATP + (R)-mevalonate -> (R)-5-phosphonatomevalonate(3-) + ADP + H+  (cytoplasm)
   Genes: g.1485.peg.4104

O-glycan degradation
1. Sialidase, Cytosol (Neu2)
   GT1b + H2O -> N-acetylneuraminate + GD1b  (cytoplasm)
   Genes: g.1485.peg.1959

Oxidative phosphorylation
1. Inorganic Diphosphatase, EC 3.6.1.1
   H2O + Diphosphate -> H+ + 2 phosphate  (cytoplasm)
   Genes: g.1485.peg.1536

Vitamin A metabolism
1. Retinol Dehydrogenase (All-Trans), EC 1.1.1.1, 1.1.1.105
   NAD+ + All-trans-Retinol <-> H+ + NADH + All-trans-Retinal  (cytoplasm)
   Genes: g.1485.peg.3049 or g.1485.peg.2991 or g.1485.peg.4995 or g.1485.peg.3169

Zeatin biosynthesis
1. Thiazole tautomerase (TenI)
   2-[(2R,5Z)-2-Carboxy-4-methylthiazol-5(2H)-ylidene]ethyl phosphate <-> 4-Methyl-5-[2-(phosphonooxy)ethyl]-1,3-thiazole-2-carboxylate  (cytoplasm)
   Genes: 441620.7.603_3.peg

CoA catabolism
1. ATP:Pantothenate 4-Phosphotransferase, EC 2.7.1.33
   N-[(R)-pantothenoyl]-L-cysteinate + ATP <-> N-((R)-4-Phosphopantothenoyl)-L-cysteine + ADP + H+  (cytoplasm)
   Genes: g.1485.peg.1788

Bile acid synthesis
1. Alcohol Dehydrogenase Bile Acid Biosynthesis
   NAD+ + 5beta-cholestane-3alpha,7alpha,26-triol <-> H+ + NADH + 3alpha,7alpha-dihydroxy-5beta-cholestan-26-al  (cytoplasm)
   Genes: g.1485.peg.3169 or g.1485.peg.4995 or g.1485.peg.2991 or g.1485.peg.3049